Cell cycle organisation > cytokinesis > preprophase microtubule organization > TON1-TRM-PP2A (TTP) preprophase band formation complex > catalytic component PP2A-phosphatase
Oryza alta, MapMan bin assignment (PLAZA 5.0)

Identifier: 13.4.1.2.3
Parent bin: Cell cycle organisation > cytokinesis > preprophase microtubule organization > TON1-TRM-PP2A (TTP) preprophase band formation complex

Genes assigned to this bin (9):
GWHGAZTO039398, GWHGAZTO022304, GWHGAZTO017186, GWHGAZTO077079, GWHGAZTO060832, GWHGAZTO008500, GWHGAZTO027216, GWHGAZTO068899, GWHGAZTO088114
